External stimuli response > symbiont > symbiosis signalling pathway > NSP1-NSP2 nodulation initiation complex > component NSP2
Brachypodium distachyon, MapMan bin assignment (PLAZA 5.0)

Identifier: 26.10.1.6.2
Parent bin: External stimuli response > symbiont > symbiosis signalling pathway > NSP1-NSP2 nodulation initiation complex

Genes assigned to this bin (1):
- LOC100824529 (nodulation-signaling pathway 2 protein)
